Pdcl
Organism: Mus musculus (translated from human by orthology)
Identifier: Q9DBX2
Protein name: Phosducin-like protein

Regulation collected from pathway and interaction resources:
Csnk2a1 (Casein kinase II subunit alpha) activates Pdcl [HPRD, PhosphoSite, SIGNOR, iPTMnet, phosphoELM; PMID 15585822, 15889144, 16717095]
Grk2 (G protein-coupled receptor kinase 2) inhibits Pdcl [HPRD, PhosphoPoint, SIGNOR, SPIKE; PMID 10884381, 16189514]
Csnk2b (Casein kinase II subunit beta) acts on Pdcl [Reactome, SPIKE; PMID 16713569]
Ar (Androgen receptor) regulates transcription of Pdcl [HTRIdb; PMID 20610535]
Phosphorylation at Ser18 by Csnk2a2 [SIGNOR; PMID 16717095]; Csnk2a1 [HPRD, PhosphoSite, SIGNOR, phosphoELM; PMID 16717095]
Phosphorylation at Thr19 by Csnk2a2 [SIGNOR; PMID 16717095]; Csnk2a1 [HPRD, PhosphoSite, SIGNOR; PMID 16717095]
Phosphorylation at Ser20 by Csnk2a2 [SIGNOR; PMID 16717095]; Csnk2a1 [HPRD, PhosphoSite, SIGNOR, phosphoELM; PMID 16717095]
Phosphorylation at Ser25 by Csnk2a2 [SIGNOR; PMID 16717095]; Csnk2a1 [HPRD, PhosphoSite, SIGNOR; PMID 16717095]
Phosphorylation at Ser296 by Csnk2a1 [HPRD, PhosphoSite, phosphoELM]
Binding partners, no direction known: Cct3 [HINT, HuRI, IntAct; PMID 33961781, 37852256, 32296183]; Cct5 [HINT, HPRD; PMID 15889144, 33961781, 35271311]; Gnb1 [HINT, HPRD, Lit-BM-17; PMID 15889144, 25675501, 33961781, 35271311, 19376773]; Ikbkg [InnateDB, Lit-BM-17; PMID 20098747]; Psmc5 [HuRI, IntAct; PMID 21516116, 25416956, 29892012, 32296183, 32814053]; Tcp1 [HINT, HPRD; PMID 37852256, 12060742]